Pathway: Biosynthesis of enediyne antibiotics - Candidatus Uabimicrobium helgolandensis
KEGG pathway uhl01059
Organism: Candidatus Uabimicrobium helgolandensis (Prokaryotes > Bacteria > Planctomycetota > Uabimicrobium)
Genes are placed on KEGG's reference pathway by orthology. The organism may not use every step.
Class: Metabolism > Metabolism of terpenoids and polyketides

## Reactions
* Malonyl-CoA => 3-Hydroxyhexadeca-4,6,8,10,12,14-hexaenoyl-[acp]. 8 Malonyl-CoA + 7 NADPH + 7 H+ + Acyl-carrier protein <=> 3-Hydroxyhexadeca-4,6,8,10,12,14-hexaenoyl-[acp] + 8 CoA + 8 CO2 + 6 H2O + 7 NADP+ (R11435). Catalysed by enediyne polyketide synthase: UABHE_003392.

## Other genes on the map
* UABHE_005656: VCBS repeat-containing protein [K21162]
